# Quorum sensing - Legionella lytica
KEGG pathway lly02024
Organism: Legionella lytica (Prokaryotes > Bacteria > other Gammaproteobacteria > Legionella)
Derived from the reference map by orthology, which does not show that the pathway is active here.
Class: Cellular Processes > Cellular community - prokaryotes

## Interactions and regulation (reference wiring, genes placed by orthology)
Key: -> activation, -| inhibition, => induced expression, =| repressed expression, --- binding, -+- dissociation, ..> indirect effect, -/- lost interaction, ... state change.
J2N86_07080 [qseC] -> J2N86_07085 [qseB] (phosphorylation)

## Genes
hfq (J2N86_00050): RNA chaperone Hfq [K03666]
J2N86_11015: aminodeoxychorismate/anthranilate synthase component II [K01658; EC 4.1.3.27]
J2N86_02395: peptidase M4 family protein [K01399; EC 3.4.24.26]
J2N86_11815: 3-deoxy-7-phosphoheptulonate synthase [K01626; EC 2.5.1.54]
J2N86_07080: sensor histidine kinase N-terminal domain-containing protein [K07645; EC 2.7.13.3]
J2N86_07085: response regulator [K07666]
J2N86_01880: amino acid permease [K20265]
J2N86_08975: amino acid permease [K20265]
J2N86_10565: amino acid permease [K20265]
trbB (J2N86_04165): P-type conjugative transfer ATPase TrbB [K20527; EC 7.4.2.8]
J2N86_04160: TrbC/VirB2 family protein [K20528]
J2N86_04155: conjugal transfer protein TrbD [K20529]
J2N86_04150: conjugal transfer protein TrbE [K20530; EC 7.4.2.8]
trbJ (J2N86_04125): P-type conjugative transfer protein TrbJ [K20266]
trbL (J2N86_04115): P-type conjugative transfer protein TrbL [K07344]
J2N86_04145: conjugal transfer protein TrbF [K20531]
trbG (J2N86_04140): P-type conjugative transfer protein TrbG [K20532]
J2N86_04135: conjugal transfer protein TrbH [K20267]
J2N86_04130: TrbI/VirB10 family protein [K20533]
J2N86_07865: AMP-binding protein [K01897; EC 6.2.1.3]
J2N86_08555: transcriptional repressor [K09823]
ribD (J2N86_06535): bifunctional diaminohydroxyphosphoribosylaminopyrimidine deaminase/5-amino-6-(5-phosphoribosylamino)uracil reductase RibD [K11752; EC 3.5.4.26, 1.1.1.193]
J2N86_01685: efflux transporter outer membrane subunit [K18139]
J2N86_01710: efflux transporter outer membrane subunit [K18139]
J2N86_09795: efflux transporter outer membrane subunit [K18139]
J2N86_10415: efflux transporter outer membrane subunit [K18139]
J2N86_11285: TolC family protein [K18139]
J2N86_13115: TolC family protein [K18139]
J2N86_10695: ABC transporter substrate-binding protein [K02035]
J2N86_10690: ABC transporter permease [K02033]
J2N86_10685: ABC transporter permease [K02034]
J2N86_05095: ABC transporter ATP-binding protein [K02031]
yidC (J2N86_13995): membrane protein insertase YidC [K03217]
J2N86_11775: S8 family serine peptidase [K14645; EC 3.4.21.-]
secE (J2N86_01355): preprotein translocase subunit SecE [K03073]
secG (J2N86_12535): preprotein translocase subunit SecG [K03075]
secY (J2N86_01520): preprotein translocase subunit SecY [K03076]
yajC (J2N86_06300): preprotein translocase subunit YajC [K03210]
secA (J2N86_08130): preprotein translocase subunit SecA [K03070; EC 7.4.2.8]
ftsY (J2N86_03140): signal recognition particle-docking protein FtsY [K03110]
secB (J2N86_04480): protein-export chaperone SecB [K03071]
ffh (J2N86_01875): signal recognition particle protein [K03106; EC 3.6.5.4]
